Organism: Lotus japonicus
Source: MapMan bin assignment (PLAZA 5.0)

Genes assigned to this bin (1):
- Lj3g0010947

MapMan bin: Protein homeostasis > autophagy > phagophore expansion > ATG12-ATG5-ATG16 conjugation system > ubiquitin-fold protein (ATG12)
Identifier: 19.3.3.3.1
Parent bin: Protein homeostasis > autophagy > phagophore expansion > ATG12-ATG5-ATG16 conjugation system
